L-kynurenine degradation in Mycoplana dimorpha

Class: Amino-acid degradation. Proteins placed by automatic annotation (unreviewed entries).

Sub-pathway: L-alanine and anthranilate from L-kynurenine
Step 1 of 1: kynureninase (EC 3.7.1.3). Genes: kynU (C7449_101212, A0A2T5BHX2)
  L-kynurenine + H2O = anthranilate + L-alanine + H(+) [RHEA:16813]
  3-hydroxy-L-kynurenine + H2O = 3-hydroxyanthranilate + L-alanine + H(+) [RHEA:25143]
